15 > 1 > 6 > 15
Solanum tuberosum, MapMan bin assignment (Mercator4 v7, UniTato)

Identifier: 15.1.6.15
Parent bin: RNA processing > spliceosome-mediated pre-mRNA splicing > spliceosome-associated non-snRNP factor activities

Genes assigned to this bin (1):
- LOC102601974 (peptidyl-prolyl cis-trans isomerase CYP18-1)
